Organism: Solanum lycopersicum
Source: MapMan bin assignment (MapMan store resource 539)

Genes assigned to this bin (1):
- LOC101267935 (uncharacterized LOC101267935)

MapMan bin: RNA processing > RNA homeostasis > mRNA deadenylation-dependent decay > mRNA deadenylation > CCR4-NOT complex > scaffold component NOT1
Identifier: 16.4.3.1.2.3
Parent bin: RNA processing > RNA homeostasis > mRNA deadenylation-dependent decay > mRNA deadenylation > CCR4-NOT complex
